Pathway: Vancomycin resistance - Streptomyces dengpaensis
KEGG pathway sdx01502
Organism: Streptomyces dengpaensis (Prokaryotes > Bacteria > Actinomycetota > Streptomyces)
Genes are placed on KEGG's reference pathway by orthology. The organism may not use every step.
Class: Human Diseases > Drug resistance: antimicrobial

Vancomycin (VCM) is a glycopeptide antibiotic agent that inhibits the synthesis of peptidolgycan in the production of bacterial cell walls. It is active in most Gram-positive bacteria and acts by binding to the D-Ala-D-Ala C-terminus of pentapeptide, thus blocking the addition of subunits to the peptidoglycan backbone. The resistance to VCM was first described among enterococci in the late 1980s in Europe. Subsequently, vancomycin-resistant enteococci (VRE) have been observed in many countries. The genes encoding resistance are carried on plasmids that can tranfer themselves from cell to cell and on tranponsons that can jump from plamids to the chromosome. Up to now, at least six resistance operon types are characterized, namely VanA, VanB, VanC, VanD, VanE and VanG. The VanA and VanB operons are detected on plasmids or in the chromosome, whereas the rest are found in the chromosome. In addition, Streptomyces, which is non-pathogenic, non-glycopeptide-producing actinomycete, also shows high-level resistance to VCM. In Streptomyces, novel genes (vanK and vanJ) are characterized with no counterparts found in the resistance clusters of pathogenic bacteria. The expression of vancomycin resistance pathway is induced by the VanS-VanR two component system, and D-Ala-D-Lac or D-Ala-D-Ser dipsipeptides are formed in place of D-Ala-D-Ala dipeptide. Thus, VCM cannot bind to pentadepsipeptide[D-Lac] or pentadepsipeptide[D-Ser]. The D-Ala-D-Lac variation shows high levels of resistance to VCM, especially in VanA type, wheras the D-Ala-D-Ser variation shows low levels of resistance. The modified pepidoglycan can interact with cross-linking enzymes (PBPs), thus cell wall is successfully formed.

[Genes]
* C4B68_39230: dipeptidase [K08641; EC 3.4.13.22]
* C4B68_11410: D-alanine--D-alanine ligase [K01921; EC 6.3.2.4]
* C4B68_40010: D-alanine--D-alanine ligase [K01921; EC 6.3.2.4]
* alr (C4B68_16005): alanine racemase [K01775; EC 5.1.1.1]
* C4B68_29730: UDP-N-acetylmuramoyl-tripeptide--D-alanyl-D-alanine ligase [K01929; EC 6.3.2.10]
* C4B68_29735: phospho-N-acetylmuramoyl-pentapeptide-transferase [K01000; EC 2.7.8.13]
* murG (C4B68_29750): undecaprenyldiphospho-muramoylpentapeptide beta-N-acetylglucosaminyltransferase [K02563; EC 2.4.1.227]
* C4B68_28960: hypothetical protein [K18353]
